Organism: Mesobacillus campisalis. Proteins placed by automatic annotation (unreviewed entries).

Sub-pathway: D-ribose 5-phosphate from beta-D-ribopyranose
Step 1 of 2: D-ribose pyranase (EC 5.4.99.62). Genes: rbsD (WQ57_04680, A0A0M2SWZ6)
  beta-D-ribopyranose = beta-D-ribofuranose [RHEA:25432]
Step 2 of 2: ribokinase (EC 2.7.1.15). Genes: rbsK (WQ57_04675, A0A0M2SY29)
  D-ribose + ATP = D-ribose 5-phosphate + ADP + H(+) [RHEA:13697]

Not placed at a step:
Member: deoxyribokinase (EC 2.7.1.229). Genes: deoK (WQ57_19500, A0A0M2SRU7), deoK (WQ57_01930, A0A0M2SZW3)
  2-deoxy-D-ribose + ATP = 2-deoxy-D-ribose 5-phosphate + ADP + H(+) [RHEA:30871]

Pathway: D-ribose degradation (carbohydrate metabolism) in Mesobacillus campisalis.
